Organism: Rattus norvegicus (translated from human by orthology)
Evidence: text mining, prediction, high-throughput screens or automatic expansion of pathway diagrams; not curated as such by hand

Text-mined or predicted regulation:
- Transcription factors without a cited paper, each regulates transcription of [this gene product]: A0A8I5ZMQ8, Egr1, Ets1, Foxa1, Gata2, Tal1, Tfap2c [PAZAR, DoRothEA confidence D]; Zfp263 [HOCOMOCO, JASPAR, PAZAR, DoRothEA confidence C]; Zfp318, Zfx [ReMap, DoRothEA confidence D]

Target: Cct6b
Identifier: Q6AYJ7